One subsystem of AGORA2 Helicobacter fennelliae MRY12 0050, a genome-scale metabolic model of Helicobacter fennelliae MRY12 0050, version 2.01: 7 reactions and 6 genes.
Reactions are grouped by the subsystem they have in other AGORA2 strains.

- L-2-Amino-6-oxopimelate => H2O + H+ + 2,3,4,5-Tetrahydrodipicolinate in the cytoplasm. L-2-Amino-6-oxopimelate conversion to 2,3,4,5-Tetrahydrodipicolinate (spontaneous), no gene assigned.
- H2O + Succinyl-CoA + 2,3,4,5-Tetrahydrodipicolinate => CoA + N-Succinyl-2-L-amino-6-oxoheptanedioate in the cytoplasm. tetrahydrodipicolinate succinylase (EC 2.3.1.117), encoded by HFN_RS08350.
- 2-Oxoglutarate + N-Succinyl-LL-2,6-diaminoheptanedioate <=> L-glutamate + N-Succinyl-2-L-amino-6-oxoheptanedioate in the cytoplasm. succinyldiaminopimelate transaminase (EC 2.6.1.17), encoded by HFN_RS06620.
- H2O + N-Succinyl-LL-2,6-diaminoheptanedioate => LL-2,6-Diaminoheptanedioate + Succinate in the cytoplasm. succinyl-diaminopimelate desuccinylase (EC 3.5.1.18), encoded by HFN_RS07245.
- LL-2,6-Diaminoheptanedioate <=> meso-2,6-Diaminoheptanedioate in the cytoplasm. diaminopimelate epimerase (EC 5.1.1.7), encoded by HFN_RS04870.
- meso-2,6-Diaminoheptanedioate + H+ => CO2 + L-lysine in the cytoplasm. diaminopimelate decarboxylase (EC 4.1.1.20), encoded by HFN_RS06040.
- H+ + L-lysine => 1,5-Diaminopentane + CO2 in the cytoplasm. lysine decarboxylase (EC 4.1.1.18), encoded by HFN_RS07790.

Subsystem: Lysine metabolism